Organism: Bythopirellula goksoeyrii. Proteins placed by automatic annotation (unreviewed entries).

Sub-pathway: heme O from protoheme
Step 1 of 1: heme o synthase (EC 2.5.1.141). Genes: ctaB2 (Pr1d_43180, A0A5B9QDF0)
  heme b + (2E,6E)-farnesyl diphosphate + H2O = Fe(II)-heme o + diphosphate [RHEA:28070]

Pathway: heme O biosynthesis (porphyrin-containing compound metabolism) in Bythopirellula goksoeyrii.
